One subsystem of Gut microbiome atlas model msp_0531, a genome-scale metabolic model of unclassified Muribaculaceae (metagenomic species pangenome msp_0531): 11 reactions.
The model file names no subsystems; reactions are grouped by the subsystem or pathway that their identifiers have in BiGG, VMH, KEGG or MetaCyc, so a group may be only a fragment of its pathway.

1. 5'-deoxy-5-fluorocytidine aminohydrolase, EC 3.5.4.5
   NH3 + Doxifluridine => H2O + H+ + 5'-Deoxy-5-fluorocytidine  (cytosol)

2. 5-fluorouridine:phosphate alpha-D-ribosyltransferase, EC 2.4.2.3
   Ribose 1-phosphate + 5-FU <=> Phosphate + H+ + 5-Fluorouridine  (cytosol)

3. ATP:5-fluorouridine 5'-phosphotransferase, EC 2.7.1.48
   ATP + 5-Fluorouridine <=> ADP + 5-Fluorouridine monophosphate  (cytosol)

4. 5-fluorouridine monophosphate:diphosphate, EC 2.4.2.10
   PRPP + 5-FU => PPi + 5-Fluorouridine monophosphate  (cytosol)

5. ATP:5-fluorodeoxyuridine 5'-phosphotransferase, EC 2.7.1.21
   ATP + Floxuridine => ADP + 5-Fluorodeoxyuridine monophosphate  (cytosol)

6. 6-thioinosine 5'-monophosphate:diphosphate, EC 2.4.2.8
   PRPP + Mercaptopurine <=> PPi + 6-Thioinosine 5'-monophosphate  (cytosol)

7. 6-thioinosine 5'-monophosphate:NAD+ oxidoreductase, EC 1.1.1.205
   H2O + NAD + 6-Thioinosine 5'-monophosphate <=> NADH + H+ + 6-Thioxanthine 5'-monophosphate  (cytosol)

8. 6-methylthiopurine 5'-monophosphate ribonucleotide:diphosphate, EC 2.4.2.8
   PRPP + 6-Methylmercaptopurine => PPi + 6-Methylthioinosine-5'-monophosphate  (cytosol)

9. 6-thioguanosine monophosphate:diphosphate, EC 2.4.2.8
   PRPP + Thioguanine <=> PPi + 6-Thioguanosine monophosphate  (cytosol)

10. 6-thioxanthine 5'-monophosphate:L-glutamine amido-ligase, EC 6.3.5.2
   PPi + AMP + L-Glutamate + H+ + 6-Thioguanosine monophosphate => H2O + ATP + L-Glutamine + 6-Thioxanthine 5'-monophosphate  (cytosol)

11. SN38 glucuronide glucuronosohydrolase, EC 3.2.1.31
   H2O + SN-38G => Glucuronate + SN-38  (cytosol)

Subsystem: Drug metabolism - other enzymes